A KEGG organism pathway
Organism: Anabaena cylindrica (Prokaryotes > Bacteria > Cyanobacteriota > Anabaena)
Projected from a reference pathway through KEGG orthologs, so not all of it need apply to this organism.

[Interactions and regulation (reference wiring, genes placed by orthology)]
* Anacy_1109 [iscS]/Anacy_2017 [iscS]/Anacy_2106 [iscS] activates Anacy_3632 [TST]/Anacy_5531 [TST].
* Anacy_5355 [moaD]/Anacy_5357 [moaD] binds Anacy_2224 [moeB]/Anacy_5441 [moeB]/Anacy_1725 [moeZR].
* Anacy_5355 [moaD]/Anacy_5357 [moaD] activates Anacy_3565 [MOCS2B].
* Anacy_1109 [iscS]/Anacy_2017 [iscS]/Anacy_2106 [iscS] activates Anacy_2224 [moeB]/Anacy_5441 [moeB]/Anacy_1725 [moeZR].

[Genes]
* Anacy_1109: Cysteine desulfurase [K04487; EC 2.8.1.7]
* Anacy_2017: Cysteine desulfurase [K04487; EC 2.8.1.7]
* Anacy_2106: cysteine desulfurase NifS [K04487; EC 2.8.1.7]
* Anacy_3632: Rhodanese-like protein [K01011; EC 2.8.1.1, 2.8.1.2]
* Anacy_5531: 3-mercaptopyruvate sulfurtransferase [K01011; EC 2.8.1.1, 2.8.1.2]
* Anacy_2707: tRNA (5-methylaminomethyl-2-thiouridylate)-methyltransferase [K00566; EC 2.8.1.13]
* Anacy_3565: molybdopterin synthase subunit MoaE [K03635; EC 2.8.1.12]
* Anacy_0256: GTP cyclohydrolase subunit MoaA [K03639; EC 4.1.99.22]
* Anacy_5355: molybdopterin synthase subunit MoaD [K03636]
* Anacy_5357: thiamine S protein [K03636]
* Anacy_2224: UBA/THIF-type NAD/FAD binding protein [K21029; EC 2.7.7.80]
* Anacy_5441: UBA/THIF-type NAD/FAD binding protein [K21029; EC 2.7.7.80]
* Anacy_1725: UBA/THIF-type NAD/FAD binding protein [K21147; EC 2.7.7.80, 2.7.7.-, 2.8.1.11, 2.8.1.-]
* Anacy_3828: GTP cyclohydrolase subunit MoaC [K03637; EC 4.6.1.17]
* Anacy_1579: molybdenum cofactor synthesis domain protein [K03638; EC 2.7.7.75]
* Anacy_4629: thiamine biosynthesis protein ThiS [K03154]

The pathway described above: Sulfur relay system - Anabaena cylindrica
KEGG pathway acy04122
Class: Genetic Information Processing > Folding, sorting and degradation
